Organism: Parabacteroides gordonii MS-1 = DSM 23371. Proteins placed by automatic annotation (unreviewed entries).

Sub-pathway: chorismate from D-erythrose 4-phosphate and phosphoenolpyruvate
Step 3 of 7: 3-dehydroquinate dehydratase (EC 4.2.1.10). Genes: aroQ (HMPREF1536_01510, A0A0F5JLI9)
  3-dehydroquinate = 3-dehydroshikimate + H2O [RHEA:21096]
Step 5 of 7: shikimate kinase (EC 2.7.1.71). Genes: aroK (HMPREF1536_01618, A0A0F5JM05)
  shikimate + ATP = 3-phosphoshikimate + ADP + H(+) [RHEA:13121]
Step 6 of 7: 3-phosphoshikimate 1-carboxyvinyltransferase (EC 2.5.1.19). Genes: aroA (HMPREF1536_02146, A0A0F5JI75)
  3-phosphoshikimate + phosphoenolpyruvate = 5-O-(1-carboxyvinyl)-3-phosphoshikimate + phosphate [RHEA:21256]
Step 7 of 7: chorismate synthase (EC 4.2.3.5). Genes: aroC (HMPREF1536_03042, A0A0F5JCK4)
  5-O-(1-carboxyvinyl)-3-phosphoshikimate = chorismate + phosphate [RHEA:21020]

Pathway: chorismate biosynthesis (metabolic intermediate biosynthesis) in Parabacteroides gordonii MS-1 = DSM 23371.
